Organism: Bacteroides sp. D20
Category: Metabolite Pathway / Metabolic
Propagated by homology from SMP0001901

Description
Pseudouridine is phosphorylated by interacting with atp and a psuK resulting in the release of an ADP, a hydrogen ion and a pseudouridine 5'-phosphate. The latter compound then reacts with water through a pseudouridine 5'-phosphate glycosidase resulting in the release of a uracil and D-ribofuranose 5-phosphate

Proteins
Ribokinase

Genes in the diagram
rbsK, HMPREF0969_02618, HMPREF0969_00173, HMPREF0969_01100

Compounds and other labels in the diagram
Adenosine diphosphate; Adenosine triphosphate; D-ribofuranose 5-phosphate 	; Hydrogen Ion; Phosphate; Protein; Pseudouridine; Pseudouridine 5'-phosphate; Uracil; Uridine 5'-monophosphate; Water

Pathway: Purine Degradation (SMP0454748)